One subsystem of phaeogem Chrysoparadoxa australica, a genome-scale metabolic model of Chrysoparadoxa australica: 4 reactions and 23 genes.

- α-D-glucopyranose 1-phosphate <-> D-glucopyranose 6-phosphate in the cytosol. phosphoglucomutase, encoded by (C_australica_Contig_94_14_3) or (C_australica_Contig_99_15_1) or (C_australica_Contig_1388_4_1) or (C_australica_Contig_560_6_1) or (C_australica_Contig_613_4_3) or (C_australica_Contig_13521_1_1) or (C_australica_Contig_6329_1_1) or (C_australica_Contig_94_14_3 and C_australica_Contig_6355_1_1) or (C_australica_Contig_1690_2_1) or (C_australica_Contig_15745_1_1) or (C_australica_Contig_17626_1_1).
- ADP-α-D-glucose + D-glucopyranose 6-phosphate -> α,α-trehalose 6-phosphate + ADP + H+ in the cytosol. RXN-761, encoded by (C_australica_Contig_591_9_1) or (C_australica_Contig_233_12_37) or (C_australica_Contig_731_6_1) or (C_australica_Contig_21900_1_1).
- α,α-trehalose 6-phosphate + H2O -> α,α-trehalose + phosphate in the cytosol. Trehalose-6-phosphate phosphohydrolase, encoded by (C_australica_Contig_252_5_3) or (C_australica_Contig_252_5_1) or (C_australica_Contig_591_9_1) or (C_australica_Contig_233_12_37) or (C_australica_Contig_731_6_1) or (C_australica_Contig_199_22_3) or (C_australica_Contig_156_1_1) or (C_australica_Contig_424_1_7) or (C_australica_Contig_199_20_1) or (C_australica_Contig_252_5_3 and C_australica_Contig_252_5_1).
- a (1→4)-α-D-glucan -> a GlgE-glycogen in the cytosol. RXN-18777, encoded by C_australica_Contig_525_1_1 and C_australica_Contig_527_1_2.

Subsystem: glycogen biosynthesis III (from alpha-maltose 1-phosphate)